# Carbon fixation pathways in prokaryotes - Mangrovivirga cuniculi
KEGG pathway fpf00720
Organism: Mangrovivirga cuniculi (Prokaryotes > Bacteria > Bacteroidota > Mangrovivirga)
Genes are placed on KEGG's reference pathway by orthology. The organism may not use every step.
Class: Metabolism > Energy metabolism

[Reductive citrate cycle (Arnon-Buchanan cycle) (module M00173, partly present)]
1. Acetyl-CoA => Pyruvate. 2 Reduced ferredoxin + Acetyl-CoA + CO2 + 2 H+ <=> 2 Oxidized ferredoxin + Pyruvate + CoA (R01196, EC 1.2.7.11). Catalysed by 2-oxoglutarate/2-oxoacid ferredoxin oxidoreductase subunit alpha: DCC35_06580.
2. Pyruvate => Phosphoenolpyruvate. Reaction R00199 or R00206. No gene is listed for this step.
3. Phosphoenolpyruvate => Oxaloacetate. Reaction R00345. No gene is listed for this step.
Alternative to steps 2-3: Pyruvate => Oxaloacetate. ATP + Pyruvate + HCO3- <=> ADP + Orthophosphate + Oxaloacetate (R00344, EC 6.4.1.1). Catalysed by pyruvate carboxylase: DCC35_06210.
4. Oxaloacetate => (S)-Malate. (S)-Malate + NAD+ <=> Oxaloacetate + NADH + H+ (R00342, EC 1.1.1.37). Catalysed by malate dehydrogenase: mdh (DCC35_07805).
5. (S)-Malate <=> Fumarate. (S)-Malate <=> Fumarate + H2O (R01082, EC 4.2.1.2). Catalysed by fumarate hydratase, class II: fumC (DCC35_02675).
6. Fumarate <=> Succinate. Quinone + Succinate <=> Hydroquinone + Fumarate (R02164, EC 1.3.5.1). Catalysed by succinate dehydrogenase flavoprotein subunit: DCC35_07890; succinate dehydrogenase iron-sulfur subunit: DCC35_07885; succinate dehydrogenase cytochrome b subunit: DCC35_07895.
7. Succinate => Succinyl-CoA. ATP + Succinate + CoA <=> ADP + Orthophosphate + Succinyl-CoA (R00405, EC 6.2.1.5). Catalysed by succinyl-CoA synthetase alpha subunit: DCC35_03660.
8. Succinyl-CoA => 2-Oxoglutarate. 2 Reduced ferredoxin + Succinyl-CoA + CO2 + 2 H+ <=> 2 Oxidized ferredoxin + 2-Oxoglutarate + CoA (R01197, EC 1.2.7.11, 1.2.7.3). Catalysed by 2-oxoglutarate/2-oxoacid ferredoxin oxidoreductase subunit alpha: DCC35_06580.
9. 2-Oxoglutarate => Isocitrate. Isocitrate + NADP+ <=> 2-Oxoglutarate + CO2 + NADPH + H+ (R00267, EC 1.1.1.42). Catalysed by isocitrate dehydrogenase: DCC35_19275, DCC35_20590.
10. Isocitrate => cis-Aconitate. Isocitrate <=> cis-Aconitate + H2O (R01900, EC 4.2.1.3). Catalysed by aconitate hydratase A / 2-methylisocitrate dehydratase: DCC35_08725, acnA (DCC35_12755).
11. cis-Aconitate => Citrate. Citrate <=> cis-Aconitate + H2O (R01325, EC 4.2.1.3). Catalysed by aconitate hydratase A / 2-methylisocitrate dehydratase: DCC35_08725, acnA.
12. Citrate => (3S)-Citryl-CoA. Reaction R01322. No gene is listed for this step.
13. (3S)-Citryl-CoA => Oxaloacetate + Acetyl-CoA. Reaction R00354. No gene is listed for this step.

[Further reactions]
Acetyl-CoA => Malonyl-CoA. ATP + Acetyl-CoA + HCO3- <=> ADP + Orthophosphate + Malonyl-CoA (R00742, EC 6.4.1.2). Catalysed by acetyl-CoA carboxylase, biotin carboxylase subunit: accC (DCC35_16465); acetyl-CoA carboxylase carboxyl transferase subunit alpha: DCC35_11730; acetyl-CoA carboxylase carboxyl transferase subunit beta: DCC35_00060, DCC35_20660; acetyl-CoA carboxylase biotin carboxyl carrier protein: accB (DCC35_16460).
(S)-Methylmalonyl-CoA => (R)-Methylmalonyl-CoA. (R)-Methylmalonyl-CoA <=> (S)-Methylmalonyl-CoA (R02765, EC 5.1.99.1). Catalysed by methylmalonyl-CoA/ethylmalonyl-CoA epimerase: mce (DCC35_17510).
(R)-Methylmalonyl-CoA <=> Succinyl-CoA (R00833, EC 5.4.99.2). Catalysed by methylmalonyl-CoA mutase: DCC35_04025, DCC35_04030.
Acetoacetyl-CoA => Acetyl-CoA. 2 Acetyl-CoA <=> CoA + Acetoacetyl-CoA (R00238, EC 2.3.1.9). Catalysed by acetyl-CoA C-acetyltransferase: DCC35_12380.
Formate + Tetrahydrofolate => 10-Formyltetrahydrofolate. Tetrahydrofolate + Formate + ATP <=> ADP + Orthophosphate + 10-Formyltetrahydrofolate (R00943, EC 6.3.4.3). Catalysed by formate--tetrahydrofolate ligase: DCC35_05315.
10-Formyltetrahydrofolate => 5,10-Methenyltetrahydrofolate. 5,10-Methenyltetrahydrofolate + H2O <=> 10-Formyltetrahydrofolate + H+ (R01655, EC 3.5.4.9). Catalysed by methylenetetrahydrofolate dehydrogenase (NADP+) / methenyltetrahydrofolate cyclohydrolase: DCC35_04755.
5,10-Methenyltetrahydrofolate => 5,10-Methylenetetrahydrofolate. 5,10-Methylenetetrahydrofolate + NADP+ <=> 5,10-Methenyltetrahydrofolate + NADPH (R01220, EC 1.5.1.5). Catalysed by methylenetetrahydrofolate dehydrogenase (NADP+) / methenyltetrahydrofolate cyclohydrolase: DCC35_04755.
5,10-Methylenetetrahydrofolate => 5-Methyltetrahydrofolate. 5-Methyltetrahydrofolate + NAD+ <=> 5,10-Methylenetetrahydrofolate + NADH + H+ (R07168, EC 1.5.1.54). Catalysed by methylenetetrahydrofolate reductase (NADH): metF (DCC35_09015).
Acetate => Acetyl-CoA. ATP + Acetate + CoA <=> AMP + Diphosphate + Acetyl-CoA (R00235, EC 6.2.1.1). Catalysed by acetyl-CoA synthetase: acs (DCC35_14395).
